One subsystem of EMBL GEMs Sulfurospirillum arcachonense DSM 9755, a genome-scale metabolic model of Sulfurospirillum arcachonense DSM 9755: 9 reactions and 12 genes.
The model file names no subsystems; reactions are grouped by the subsystem or pathway that their identifiers have in BiGG, VMH, KEGG or MetaCyc, so a group may be only a fragment of its pathway.

- Fumarate + H2O <-> L-Malate in the cytosol. Fumarase (EC 4.2.1.2), encoded by WP_024954410.1 or WP_024955055.1.
- L-Malate + NAD+ <-> H+ + NADH + Oxaloacetate in the cytosol. Malate dehydrogenase (EC 1.1.1.37), encoded by WP_024953483.1 or WP_024954676.1.
- Acetyl-CoA + H2O + Oxaloacetate -> Citrate + CoA + H+ in the cytosol. Citrate synthase (EC 2.3.3.3), encoded by WP_024955486.1.
- Citrate <-> Isocitrate in the cytosol. Aconitase (EC 4.2.1.3), encoded by WP_024955759.1.
- Cis-Aconitate + H2O <-> Isocitrate in the cytosol. Aconitase (half-reaction B, Isocitrate hydro-lyase) (EC 4.2.1.3), encoded by WP_024955759.1.
- Isocitrate + NADP+ <-> 2-Oxoglutarate + CO2 + NADPH in the cytosol. Isocitrate dehydrogenase (NADP) (EC 1.1.1.42), encoded by WP_024954677.1.
- Citrate <-> Cis-Aconitate + H2O in the cytosol. Aconitase (half-reaction A, Citrate hydro-lyase) (EC 4.2.1.3), encoded by WP_024955759.1.
- Citrate -> Acetate + Oxaloacetate in the cytosol. Citrate lyase (EC 4.1.3.6), encoded by WP_024953730.1 and WP_024953732.1 and WP_037939977.1.
- ATP + CoA + Succinate <-> ADP + Phosphate + Succinyl-CoA in the cytosol. Succinyl-CoA synthetase (ADP-forming) (EC 6.2.1.5), encoded by WP_024954674.1 and WP_024954675.1.

Genes: WP_024955759.1, WP_024953730.1, WP_024953732.1, WP_037939977.1, WP_024955486.1, WP_024954410.1, WP_024955055.1, WP_024954677.1, WP_024953483.1, WP_024954676.1, WP_024954674.1, WP_024954675.1

Subsystem: Citric Acid Cycle